RNA processing > ribonuclease activities > RNA-dependent RNase P complex > component RPP38/POP3
Spirodela polyrhiza, MapMan bin assignment (PLAZA 5.0)

Identifier: 16.6.3.3
Parent bin: RNA processing > ribonuclease activities > RNA-dependent RNase P complex

Genes assigned to this bin (1):
- Spipo6G0015900
